Ubiquinone and other terpenoid-quinone biosynthesis - Xylella fastidiosa M12
KEGG pathway xfm00130
Organism: Xylella fastidiosa M12 (Prokaryotes > Bacteria > other Gammaproteobacteria > Xylella)
Projected from a reference pathway through KEGG orthologs, so not all of it need apply to this organism.
Class: Metabolism > Metabolism of cofactors and vitamins

Ubiquinone (UQ), also called coenzyme Q, and plastoquinone (PQ) are electron carriers in oxidative phosphorylation and photosynthesis, respectively. The quinoid nucleus of ubiquinone is derived from the shikimate pathway; 4-hydroxybenzoate is directly formed from chorismate in bacteria, while it can be formed from either chorismate or tyrosine in yeast. The following biosynthesis of terpenoid moiety involves reactions of prenylation, decarboxylation, and three hydroxylations alternating with three methylations. The order of these reactions are somewhat different between bacteria and yeast. Phylloquinone (vitamin K1), menaquinone (vitamin K2), and tocopherol (vitamin E) are fat-soluble vitamins. Phylloquinone is a compound present in all photosynthetic plants serving as a cofactor for photosystem I-mediated electron transport. Menaquinone is an obligatory component of the electron-transfer pathway in bacteria.

Ubiquinone biosynthesis, prokaryotes, chorismate (+ polyprenyl-PP) => ubiquinol (module M00117, partly present):
1. Chorismate <=> 4-Hydroxybenzoate. 4-Hydroxybenzoate + Pyruvate <=> Chorismate (R01302, EC 4.1.3.40). Catalysed by chorismate lyase / 3-hydroxybenzoate synthase: Xfasm12_2072.
2. 4-Hydroxybenzoate + all-trans-Polyprenyl diphosphate => 4-Hydroxy-3-polyprenylbenzoate. all-trans-Polyprenyl diphosphate + 4-Hydroxybenzoate <=> 4-Hydroxy-3-polyprenylbenzoate + Diphosphate (R05000, EC 2.5.1.39). Catalysed by 4-hydroxybenzoate polyprenyltransferase: Xfasm12_0053.
3. 4-Hydroxy-3-polyprenylbenzoate => 2-Polyprenylphenol. Reaction R04985. No gene is listed for this step.
4. 2-Polyprenylphenol => 2-Polyprenyl-6-hydroxyphenol. Reaction R08768. No gene is listed for this step.
5. 2-Polyprenyl-6-hydroxyphenol => 2-Polyprenyl-6-methoxyphenol. 2-Polyprenyl-6-hydroxyphenol + S-Adenosyl-L-methionine <=> 2-Polyprenyl-6-methoxyphenol + S-Adenosyl-L-homocysteine (R08769, EC 2.1.1.222). Catalysed by 2-polyprenyl-6-hydroxyphenyl methylase / 3-demethylubiquinone-9 3-methyltransferase: Xfasm12_1631.
6. 2-Polyprenyl-6-methoxyphenol => 2-Methoxy-6-all-trans-polyprenyl-1,4-benzoquinol. 2-Polyprenyl-6-methoxyphenol + Oxygen <=> 2-Methoxy-6-all-trans-polyprenyl-1,4-benzoquinol + H2O (R12658, EC 1.14.13.-). Catalysed by 2-octaprenyl-6-methoxyphenol hydroxylase: Xfasm12_2014.
7. 2-Methoxy-6-all-trans-polyprenyl-1,4-benzoquinol => 5-Methoxy-2-methyl-3-(all-trans-polyprenyl)benzene-1,4-diol. S-Adenosyl-L-methionine + 2-Methoxy-6-all-trans-polyprenyl-1,4-benzoquinol <=> S-Adenosyl-L-homocysteine + 5-Methoxy-2-methyl-3-(all-trans-polyprenyl)benzene-1,4-diol (R09737, EC 2.1.1.201). Catalysed by demethylmenaquinone methyltransferase / 2-methoxy-6-polyprenyl-1,4-benzoquinol methylase: Xfasm12_0829.
8. 5-Methoxy-2-methyl-3-(all-trans-polyprenyl)benzene-1,4-diol => 3-Demethylubiquinol. 5-Methoxy-2-methyl-3-(all-trans-polyprenyl)benzene-1,4-diol + Reduced acceptor + Oxygen <=> 3-Demethylubiquinol + Acceptor + H2O (R12067, EC 1.14.99.60). Catalysed by 3-demethoxyubiquinol 3-hydroxylase: Xfasm12_2015; 3-demethoxyubiquinol 3-hydroxylase: Xfasm12_0877.
9. 3-Demethylubiquinol => Ubiquinol. S-Adenosyl-L-methionine + 3-Demethylubiquinol <=> S-Adenosyl-L-homocysteine + Ubiquinol (R12657, EC 2.1.1.64). Catalysed by 2-polyprenyl-6-hydroxyphenyl methylase / 3-demethylubiquinone-9 3-methyltransferase: Xfasm12_1631.

Further reactions:
* Demethylmenaquinol => Menaquinol. Demethylmenaquinol + S-Adenosyl-L-methionine <=> Menaquinol + S-Adenosyl-L-homocysteine (R09736, EC 2.1.1.163). Catalysed by demethylmenaquinone methyltransferase / 2-methoxy-6-polyprenyl-1,4-benzoquinol methylase: Xfasm12_0829.
* Phylloquinone => Phylloquinol. Phylloquinone + NADH + H+ <=> Phylloquinol + NAD+ (R03816, EC 1.6.5.2). Catalysed by NAD(P)H dehydrogenase (quinone): Xfasm12_0439, Xfasm12_0476; NAD(P)H dehydrogenase (quinone): Xfasm12_0209.
* Links 2-Polyprenyl-3-methyl-6-methoxy-1,4-benzoquinone and 2-Polyprenyl-3-methyl-5-hydroxy-6-methoxy-1,4-benzoquinone. 2-Polyprenyl-3-methyl-6-methoxy-1,4-benzoquinone + Reduced acceptor + Oxygen <=> 2-Polyprenyl-3-methyl-5-hydroxy-6-methoxy-1,4-benzoquinone + Acceptor + H2O (R08775, EC 1.14.13.-). Catalysed by 3-demethoxyubiquinol 3-hydroxylase: Xfasm12_2015; 3-demethoxyubiquinol 3-hydroxylase: Xfasm12_0877.
* Menaquinone => Menaquinol. Menaquinone + H+ + NADH <=> Menaquinol + NAD+ (R02964, EC 1.6.5.2). Catalysed by NAD(P)H dehydrogenase (quinone): Xfasm12_0439, Xfasm12_0476; NAD(P)H dehydrogenase (quinone): Xfasm12_0209.
* 2-Polyprenyl-6-methoxyphenol + Oxygen <=> 2-Polyprenyl-6-methoxy-1,4-benzoquinone + H2O (R08773, EC 1.14.13.-). Catalysed by 2-octaprenyl-6-methoxyphenol hydroxylase: Xfasm12_2014.
* 2-Polyprenyl-6-methoxy-1,4-benzoquinone + S-Adenosyl-L-methionine <=> 2-Polyprenyl-3-methyl-6-methoxy-1,4-benzoquinone + S-Adenosyl-L-homocysteine (R08774). Catalysed by demethylmenaquinone methyltransferase / 2-methoxy-6-polyprenyl-1,4-benzoquinol methylase: Xfasm12_0829.

Compounds on the reference map, across all species:
L-Tyrosine; 4-Hydroxybenzoate; p-Coumaroyl-CoA; Chorismate; Geranyl diphosphate; Geranylgeranyl diphosphate; Ubiquinol; Ubiquinone; trans-Cinnamate; Homogentisate; 4-Coumarate; Menaquinone; Isochorismate; 3-(4-Hydroxyphenyl)pyruvate; Phylloquinone; alpha-Tocopherol; gamma-Tocopherol; 2-Succinylbenzoate; 4-Hydroxybenzoyl-CoA; 2-Succinylbenzoyl-CoA; Phylloquinol; 1,4-Dihydroxy-2-naphthoate; (R)-3-(4-Hydroxyphenyl)lactate; 4-(beta-D-Glucosyloxy)benzoate; all-trans-Nonaprenyl diphosphate; Phytyl diphosphate; 2-Polyprenylphenol; (1R,6R)-6-Hydroxy-2-succinylcyclohexa-2,4-diene-1-carboxylate; Menaquinol; all-trans-Polyprenyl diphosphate; 4-Hydroxy-3-polyprenylbenzoate; Vitamin K1 epoxide; Spirodilactone; Geranylhydroquinone; 2-Phytyl-1,4-naphthoquinone; delta-Tocopherol; beta-Tocopherol; alpha-Tocotrienol; beta-Tocotrienol; gamma-Tocotrienol; delta-Tocotrienol; 1,4-Dihydroxy-2-naphthoyl-CoA; 2-Methyl-6-phytylquinol; 2,3-Dimethyl-5-phytylquinol; 2-Succinyl-5-enolpyruvyl-6-hydroxy-3-cyclohexene-1-carboxylate; Plastoquinol-9; Futalosine; Dehypoxanthine futalosine; Cyclic dehypoxanthine futalosine; 1,4-Dihydroxy-6-naphthoate; Shikonin; 2-Polyprenyl-6-hydroxyphenol; 2-Polyprenyl-6-methoxyphenol; 3,4-Dihydroxy-5-polyprenylbenzoate; 3-Methoxy-4-hydroxy-5-polyprenylbenzoate; 2-Polyprenyl-3-methyl-6-methoxy-1,4-benzoquinone; 2-Polyprenyl-3-methyl-5-hydroxy-6-methoxy-1,4-benzoquinone; 2-Methyl-6-solanyl-1,4-benzoquinol; Geranyl-hydroxybenzoate; 3''-Hydroxy-geranylhydroquinone; Deoxyshikonin; Dihydroechinofuran; Dihydroshikonofuran; Demethylmenaquinol; 2-Methoxy-6-all-trans-polyprenyl-1,4-benzoquinol; 5-Methoxy-2-methyl-3-(all-trans-polyprenyl)benzene-1,4-diol; 2,3-Epoxymenaquinone; 6-Geranylgeranyl-2-methylbenzene-1,4-diol; 6-Geranylgeranyl-2,3-dimethylbenzene-1,4-diol; 3-[(1-Carboxyvinyl)oxy]benzoate; 6-Amino-6-deoxyfutalosine; Demethylphylloquinol; 3-Demethylubiquinol; 2-Carboxy-1,4-naphthoquinone

Related pathways:
* Oxidative phosphorylation; Phenylalanine, tyrosine and tryptophan biosynthesis; Terpenoid backbone biosynthesis
